Pathway: Protein export - Crassostrea virginica (eastern oyster)
KEGG pathway cvn03060
Organism: Crassostrea virginica (eastern oyster) (Eukaryotes > Animals > other Protostomes > Mollusks)
Genes are placed on KEGG's reference pathway by orthology. The organism may not use every step.
Class: Genetic Information Processing > Folding, sorting and degradation

The protein export is the active transport of proteins from the cytoplasm to the exterior of the cell, or to the periplasmic compartment in Gram-negative bacteria. The sec dependent pathway is the general protein export system that transports newly synthesized proteins into or across the cell membrane. The translocation channel is formed from a conserved trimeric membrane protein complex, called the Sec61/SecY complex. The twin-arginine translocation (Tat) pathway is another protein transport system that transports folded proteins in bacteria, archaea, and chloroplasts. Many Tat systems comprise three functionally different membrane proteins, TatA, TatB, and TatC, but TatA and TatE seem to have overlapping functions, with TatA having by far the more important role.

Genes:
  111132820: mitochondrial inner membrane protein OXA1L-like [K03217]
  111131315: LOW QUALITY PROTEIN: signal recognition particle 54 kDa protein-like [K03106; EC 3.6.5.4]
  111108442: protein transport protein Sec61 subunit alpha [K10956]
  111125296: protein transport protein Sec61 subunit beta-like [K09481]
  111133434: translocation protein SEC62-like isoform X1 [K12275]
  111101095: translocation protein SEC63 homolog [K09540]
  111101167: translocation protein SEC63 homolog [K09540]
  111124903: 78 kDa glucose-regulated protein [K09490; EC 5.6.1.10]
  111128765: signal recognition particle 9 kDa protein-like [K03109]
  111130615: signal recognition particle 14 kDa protein-like [K03104]
  111135297: signal recognition particle subunit SRP72-like [K03108]
  111122095: signal recognition particle subunit SRP68-like [K03107]
  111114773: signal recognition particle 19 kDa protein-like [K03105]
  111115647: signal recognition particle 19 kDa protein-like [K03105]
  111126975: signal recognition particle receptor subunit alpha-like [K13431]
  111136391: signal recognition particle receptor subunit beta-like [K12272]
  111120831: ATPase ASNA1 homolog [K01551; EC 7.3.2.7, 7.3.-.-]
  111117985: Golgi to ER traffic protein 4 homolog [K23387]
  111109509: ubiquitin-like protein 4A [K23388]
  111104166: tail-anchored protein insertion receptor WRB-like [K22384]
  111135343: transmembrane protein 208-like [K27164]
  111135352: signal peptidase complex subunit 1-like [K12946; EC 3.4.-.-]
  111102238: probable signal peptidase complex subunit 2 isoform X1 [K12947; EC 3.4.-.-]
  111124592: signal peptidase complex subunit 3-like [K12948; EC 3.4.-.-]
  111117872: LOW QUALITY PROTEIN: signal peptidase complex catalytic subunit SEC11A-like [K13280; EC 3.4.21.89]
  111125821: mitochondrial inner membrane protease subunit 1-like [K09647; EC 3.4.21.-]
  111106955: mitochondrial inner membrane protease subunit 2-like isoform X1 [K09648; EC 3.4.21.-]
